Organism: Fragaria vesca
Source: MapMan bin assignment (PLAZA 5.0)

Genes assigned to this bin (2):
- FvH4_6g18380
- FvH4_6g34640

MapMan bin: RNA biosynthesis > RNA polymerase II-dependent transcription > transcription co-activation > TAF module shared with SAGA/TFIId complexes > component TAF12
Identifier: 15.3.4.1.5
Parent bin: RNA biosynthesis > RNA polymerase II-dependent transcription > transcription co-activation > TAF module shared with SAGA/TFIId complexes
